Isoprenoid biosynthesis in Ephemeroptericola cinctiostellae F02

Genome GCF_003339525.1 (Betaproteobacteria); 9 of 18 orthologous groups present.

- GlpA, Glycerol-3-phosphate dehydrogenase (COG0578; EC 1.1.5.3): DTO96_RS09360 (WP_114563254.1, 517 aa)
  a quinone + sn-glycerol 3-phosphate = dihydroxyacetone phosphate + a quinol
- GpsA, Glycerol-3-phosphate dehydrogenase (COG0240; EC 1.1.1.94): DTO96_RS04570 (WP_114562415.1, 331 aa)
  (1) sn-glycerol 3-phosphate + NAD(+) = dihydroxyacetone phosphate + NADH + H(+). (2) sn-glycerol 3-phosphate + NADP(+) = dihydroxyacetone phosphate + NADPH + H(+)
- Dxr, 1-deoxy-D-xylulose 5-phosphate reductoisomerase (COG0743; EC 1.1.1.267): DTO96_RS10015 (WP_225972486.1, 395 aa)
  2-C-methyl-D-erythritol 4-phosphate + NADP(+) = 1-deoxy-D-xylulose 5-phosphate + NADPH + H(+)
- IspA, Geranylgeranyl pyrophosphate synthase (COG0142; EC 2.5.1.10): DTO96_RS04365 (WP_114562384.1, 337 aa), DTO96_RS05735 (WP_114563943.1, 305 aa)
  isopentenyl diphosphate + (2E)-geranyl diphosphate = (2E,6E)-farnesyl diphosphate + diphosphate
- IspD, 2-C-methyl-D-erythritol 4-phosphate cytidylyltransferase (COG1211; EC 2.7.7.60): DTO96_RS09210 (WP_225972476.1, 251 aa)
  2-C-methyl-D-erythritol 4-phosphate + CTP + H(+) = 4-CDP-2-C-methyl-D-erythritol + diphosphate
- IspE, 4-diphosphocytidyl-2-C-methyl-D-erythritol 2-phosphate synthase (COG1947; EC 2.7.1.148): DTO96_RS00945 (WP_114561778.1, 289 aa)
  4-CDP-2-C-methyl-D-erythritol + ATP = 4-CDP-2-C-methyl-D-erythritol 2-phosphate + ADP + H(+)
- IspF, 2-C-methyl-D-erythritol 2,4-cyclodiphosphate synthase (COG0245; EC 4.6.1.12): DTO96_RS09205 (WP_114563226.1, 170 aa)
  4-CDP-2-C-methyl-D-erythritol 2-phosphate = 2-C-methyl-D-erythritol 2,4-cyclic diphosphate + CMP
- IspG, 4-hydroxy-3-methylbut-2-enyl diphosphate synthase IspG/GcpE (COG0821; EC 1.17.7.1;EC 1.17.7.3): DTO96_RS05570 (WP_114562588.1, 413 aa)
  (2E)-4-hydroxy-3-methylbut-2-enyl diphosphate + 2 oxidized [2Fe-2S]-[ferredoxin] + H2O = 2-C-methyl-D-erythritol 2,4-cyclic diphosphate + 2 reduced [2Fe-2S]-[ferredoxin] + H(+); (2E)-4-hydroxy-3-methylbut-2-enyl diphosphate + oxidized [flavodoxin] + H2O + 2 H(+) = 2-C-methyl-D-erythritol 2,4-cyclic diphosphate + reduced [flavodoxin]
- IspH, 4-Hydroxy-3-methylbut-2-enyl diphosphate reductase IspH (COG0761; EC 1.17.7.4): DTO96_RS00125 (WP_114563840.1, 316 aa)
  (1) isopentenyl diphosphate + 2 oxidized [2Fe-2S]-[ferredoxin] + H2O = (2E)-4-hydroxy-3-methylbut-2-enyl diphosphate + 2 reduced [2Fe-2S]-[ferredoxin] + 2 H(+). (2) dimethylallyl diphosphate + 2 oxidized [2Fe-2S]-[ferredoxin] + H2O = (2E)-4-hydroxy-3-methylbut-2-enyl diphosphate + 2 reduced [2Fe-2S]-[ferredoxin] + 2 H(+)
Not found in this genome: DAK1 (COG2376), GldA (COG0371), PksG (COG3425), HMG1 (COG1257), ERG12 (COG1577), ERG8 (COG3890), MVD1 (COG3407), Idi (COG1443), LldD (COG1304)
